L-proline biosynthesis in Corynebacterium urealyticum DSM 7109

Class: Amino-acid biosynthesis. Proteins placed by automatic annotation (unreviewed entries).

Sub-pathway: L-glutamate 5-semialdehyde from L-glutamate
Step 1 of 2: glutamate 5-kinase (EC 2.7.2.11). Genes: proB (cu1365, B1VGL8)
  L-glutamate + ATP = L-glutamyl 5-phosphate + ADP [RHEA:14877]
Step 2 of 2: glutamate-5-semialdehyde dehydrogenase (EC 1.2.1.41). Genes: proA (cu1364, B1VGL7)
  L-glutamate 5-semialdehyde + phosphate + NADP(+) = L-glutamyl 5-phosphate + NADPH + H(+) [RHEA:19541]

Sub-pathway: L-proline from L-glutamate 5-semialdehyde
Step 1 of 1: pyrroline-5-carboxylate reductase (EC 1.5.1.2). Genes: proC (cu0219, B1VEJ0)
  L-proline + NAD(+) = (S)-1-pyrroline-5-carboxylate + NADH + 2 H(+) [RHEA:14105]
  L-proline + NADP(+) = (S)-1-pyrroline-5-carboxylate + NADPH + 2 H(+) [RHEA:14109]
